developmental and epileptic encephalopathy 89
Mus musculus, Rat Genome Database disease ontology annotations

A developmental and epileptic encephalopathy characterized by onset in the first days or months of life of seizures, profound global developmental delay with impaired intellectual development, absent speech, axial hypotonia, and spastic quadriparesis that has material basis in homozygous or compound heterozygous mutation in the GAD1 gene on chromosome 2q31.1.

Identifier: DOID:0112223
Synonyms: DEE89; early infantile epileptic encephalopathy 89
Parent terms: is a early infantile epileptic encephalopathy; is a autosomal recessive disease; is a developmental and epileptic encephalopathy
Evidence codes: ISO sequence orthology

Genes annotated directly (1):
- Gad1 (glutamate decarboxylase 1): ISO from OMIM; ISO from ClinVar PMID:25741868
